MapMan bin: Protein biosynthesis > ribosome biogenesis > large ribosomal subunit (LSU) > LSU proteome > component eL29
Species: Glycine max
Database: MapMan bin assignment (MapMan store resource 533)
Identifier: 17.1.2.1.30
Parent bin: Protein biosynthesis > ribosome biogenesis > large ribosomal subunit (LSU) > LSU proteome

Genes assigned to this bin (4):
glyma.15g143200, LOC100777189, LOC100803210, LOC100810108
